One subsystem of phaeogem Undaria pinnatifida, a genome-scale metabolic model of Undaria pinnatifida: 4 reactions and 19 genes.

1. (R)-3-Hydroxybutanoate:NAD+ oxidoreductase
   NAD+ + (R)-3-hydroxybutanoate <-> acetoacetate + NADH + H+  (cytosol)
   Genes: UNPIN0048CG0050 and UNPIN0048CG0020 and UNPIN0915CG0060 and UNPIN0048CG0040 and UNPIN0048CG0030 and UNPIN0048CG0010 and UNPIN0915CG0050

2. Acetyl-CoA:acetyl-CoA C-acetyltransferase
   2 acetyl-CoA <-> acetoacetyl-CoA + CoA  (cytosol)
   Genes: (UNPIN0820CG0050) or (UNPIN1207CG0010) or (UNPIN0409CG0130) or (UNPIN0037CG0320) or (UNPIN0992CG0020)

3. (S)-3-Hydroxy-3-methylglutaryl-CoA acetoacetyl-CoA-lyase
   acetoacetyl-CoA + H2O + acetyl-CoA <-> H+ + CoA + (S)-3-hydroxy-3-methylglutaryl-CoA  (cytosol)
   Genes: (UNPIN0511CG0060) or (UNPIN0140CG0030) or (UNPIN0140CG0040) or (UNPIN0140CG0040 and UNPIN0140CG0030 and UNPIN0511CG0060)

4. (S)-3-Hydroxy-3-methylglutaryl-CoA acetoacetate-lyase
   (S)-3-hydroxy-3-methylglutaryl-CoA -> acetoacetate + acetyl-CoA  (cytosol)
   Genes: (UNPIN3249CG0010 and UNPIN0211CG0070) or (UNPIN1123CG0040) or (UNPIN1123CG0040 and UNPIN1856CG0100)

Subsystem: ketogenesis